# Mismatch repair - Agromyces mangrovi Wang et al. 2018
KEGG pathway amav03430
Organism: Agromyces mangrovi Wang et al. 2018 (Prokaryotes > Bacteria > Actinomycetota > Agromyces)
The steps and any description are KEGG's general ones. This genome's genes are matched to them by orthology.
Class: Genetic Information Processing > Replication and repair

[Genes]
* GCM10025877_03240: hypothetical protein [K03657; EC 5.6.2.4]
* GCM10025877_07400: DNA helicase [K03657; EC 5.6.2.4]
* GCM10025877_12580: hypothetical protein [K03657; EC 5.6.2.4]
* xseA (GCM10025877_04370): exodeoxyribonuclease 7 large subunit [K03601; EC 3.1.11.6]
* GCM10025877_04380: hypothetical protein [K03602; EC 3.1.11.6]
* GCM10025877_01000: single-stranded DNA-binding protein [K03111]
* GCM10025877_31620: DNA-directed DNA polymerase [K02337; EC 2.7.7.7]
* GCM10025877_15830: DNA polymerase III subunit beta [K02338; EC 2.7.7.7]
* GCM10025877_31850: DNA polymerase III subunit delta [K02340; EC 2.7.7.7]
* GCM10025877_26410: DNA polymerase III subunit delta' [K02341; EC 2.7.7.7]
* GCM10025877_04260: hypothetical protein [K02342; EC 2.7.7.7]
* GCM10025877_33380: 3'-5' exonuclease [K02342; EC 2.7.7.7]
* ligA (GCM10025877_01200): DNA ligase [K01972; EC 6.5.1.2]
